Organism: Mus musculus (translated from human by orthology)
Evidence: text mining, prediction, high-throughput screens or automatic expansion of pathway diagrams; not curated as such by hand

Text-mined or predicted regulation:
Phosphorylation at Ser127 by A3KG93 [Sparser; PMID 28344766]
Phosphorylation at Ser132 by Plk1 [RLIMS-P; PMID 28344766]; Ppm1d [REACH; PMID 25999347]
Phosphorylation at Ser138 by Ppm1d [REACH; PMID 25999347]

Target: Kdm1a
Identifier: Q6ZQ88
Protein name: Lysine-specific histone demethylase 1A